L-alanine degradation via dehydrogenase pathway in Clostridium cavendishii DSM 21758

Class: Amino-acid degradation. Proteins placed by automatic annotation (unreviewed entries).

Sub-pathway: NH(3) and pyruvate from L-alanine
Step 1 of 1: alanine dehydrogenase (EC 1.4.1.1). Genes: SAMN02745163_01674 (A0A1M6I2Q2)
  L-alanine + NAD(+) + H2O = pyruvate + NH4(+) + NADH + H(+) [RHEA:18405]
